IgSF CAM signaling - Limulus polyphemus (Atlantic horseshoe crab)
KEGG pathway lpol04517
Organism: Limulus polyphemus (Atlantic horseshoe crab) (Eukaryotes > Animals > other Arthropods > Chelicerates)
Genes are placed on KEGG's reference pathway by orthology. The organism may not use every step.

[Interactions and regulation (reference wiring, genes placed by orthology)]
- 106457768 [NRCAM]/106474762 [NRCAM] binds 106457768 [NRCAM]/106474762 [NRCAM].
- 106457768 [NRCAM]/106474762 [NRCAM] activates 106468748 [PLXNA] group (106468748 [PLXNA], 106470573 [PLXNA], 106478417 [PLXNA], 106478874 [PLXNA]) and 106456833 [ANK2] group (106456833 [ANK2], 106457879 [ANK2], 106458236 [ANK2], 106460829 [ANK2], 106463825 [ANK2]).
- 106456833 [ANK2] group binds 106459460 [SPTBN1_4_5] group (106459460 [SPTBN1_4_5], 106461743 [SPTBN1_4_5], 106462325 [SPTBN1_4_5], 106464222 [SPTBN1_4_5], 106466907 [SPTBN1_4_5], 106457846 [SPTAN], 106460433 [SPTAN], 106460552 [SPTAN], 106470005 [SPTAN]).
- 106460642 [NTN1]/106468794 [NTN1]/106475227 [NTN1] binds 106459436 [UNC5] group (106459436 [UNC5], 106460278 [UNC5], 106463995 [UNC5], 106478148 [UNC5], 106478381 [UNC5]).
- 106459436 [UNC5] group activates csw.
- 106459183 [PTK2] activates 106459436 [UNC5] group by phosphorylation.
- 106460194 [NCK1] activates Cdc42 and Mtl group (Mtl, 106461111 [RAC1], 106461195 [RAC1], 106462013 [RAC1], 106463138 [RAC1], 106464207 [RAC1], 106464352 [RAC1], 106465873 [RAC1], 106476385 [RAC1]).
- 106470485 [PAK1]/106477004 [PAK1]/111088065 [PAK1] activates Cdc42 and Mtl group.
- sl activates D-myo-Inositol 1,4,5-trisphosphate.
- 106458108 [RAPGEF2] group (106458108 [RAPGEF2], 106463665 [RAPGEF2], 106474436 [RAPGEF2], 106474868 [RAPGEF2]) activates 106462065 [RAP1A] group (106462065 [RAP1A], 106462951 [RAP1A], 106469156 [RAP1A], 106471875 [RAP1A], 106473453 [RAP1A], 106478101 [RAP1A]).
- sli binds robo1/106468400 [ROBO2]/106473735 [ROBO2].
- robo1/106468400 [ROBO2]/106473735 [ROBO2] activates 106473971 [SRGAP].
- robo1/106468400 [ROBO2]/106473735 [ROBO2] inhibits 106461954 [AKT]/106463228 [AKT]/106477652 [AKT].
- 106473971 [SRGAP] inhibits Cdc42 and 106457770 [RHOA] group (106457770 [RHOA], 106464141 [RHOA], 106473036 [RHOA], 106474109 [RHOA], 106477462 [RHOA]).
- 106461954 [AKT]/106463228 [AKT]/106477652 [AKT] inhibits 106464934 [GSK3B]/106467272 [GSK3B] by phosphorylation.
- 106464934 [GSK3B]/106467272 [GSK3B] inhibits arm/106461368 [CTNNB1]/106465352 [CTNNB1] by phosphorylation.
- robo1/106468400 [ROBO2]/106473735 [ROBO2] inhibits 106460194 [NCK1].
- 106473971 [SRGAP] inhibits the complex of zip group (zip, 106461222 [MYH9s], 106463941 [MYH9s], 106468443 [MYH9s], 106472803 [MYH9s]) + Mlc-c group (Mlc-c, 106459284 [MYL12], 106472681 [MYL12], 106460770 [MYL9], 106460802 [MYL9], 106464358 [MYL9], 106468725 [MYL9], 106472445 [MYL6]).
- 106460194 [NCK1] activates 106461074 [PAK4] group (106461074 [PAK4], 106465151 [PAK4], 111084221 [PAK4], 106470485 [PAK1], 106477004 [PAK1], 111088065 [PAK1], 106461287 [PAK5]).
- 106461074 [PAK4] group activates 106458028 [ACTB_G1] group (106458028 [ACTB_G1], 106458470 [ACTB_G1], 106458621 [ACTB_G1], 106461112 [ACTB_G1], 106462016 [ACTB_G1], 106463139 [ACTB_G1], 106464742 [ACTB_G1], 106466814 [ACTB_G1], 106472357 [ACTB_G1], 106472359 [ACTB_G1], 106474132 [ACTB_G1], 106476490 [ACTB_G1], 106476934 [ACTB_G1]).
- 106457250 [NPHS1] group (106457250 [NPHS1], 106457828 [NPHS1], 106457838 [NPHS1], 106460984 [NPHS1], 106461973 [NPHS1], 106466744 [NPHS1], 106470423 [NPHS1], 106476276 [NPHS1], 111084557 [NPHS1], 111086920 [NPHS1]) activates 106460194 [NCK1].
- Cdc42 activates 106472506 [BAIAP2].
- 106472506 [BAIAP2] indirectly activates 106458028 [ACTB_G1] group.
- 106460085 [PXN] group (106460085 [PXN], 106461249 [PXN], 106461978 [PXN], 106469388 [PXN], 106474052 [PXN], 106478144 [PXN]) inhibits 106461171 [ARF6] group (106461171 [ARF6], 106467862 [ARF6], 106468543 [ARF6], 106470252 [ARF6]).
- 106461171 [ARF6] group activates Mtl group.
- Lar group (Lar, 106467911 [PTPRD], 106464407 [PTPRF], 106478396 [PTPRF]) binds Lar group.
- Lar group activates 106462292 [PPFIA]/106466668 [PPFIA]/106473156 [PPFIA] and 106457961 [CASK]/106461624 [CASK]/106463470 [CASK].
- 106462292 [PPFIA]/106466668 [PPFIA]/106473156 [PPFIA] activates 106471625 [RIMS1]/106475349 [RIMS1] and 106458812 [GRIP] group (106458812 [GRIP], 106468979 [GRIP], 106469009 [GRIP], 106470733 [GRIP], 106474692 [GRIP]).
- 106457250 [NPHS1] group binds 106457250 [NPHS1] group and 106457955 [KIRREL] group (106457955 [KIRREL], 106460038 [KIRREL], 106467537 [KIRREL], 106467806 [KIRREL]).
- 106457955 [KIRREL] group activates 106460194 [NCK1] group (106460194 [NCK1], 106459921 [NCK2], 106466284 [NCK2], 106467081 [NCK2], 106472882 [NCK2], 106472936 [NCK2], 106473590 [NCK2]), the complex of 106460459 [PARD6]/106470141 [PARD6]/106472139 [PARD6] + aPKC and 106457961 [CASK]/106461624 [CASK]/106463470 [CASK].
- 106457250 [NPHS1] group activates 106460194 [NCK1] group and the complex of 106460459 [PARD6]/106470141 [PARD6]/106472139 [PARD6] + aPKC.
- 106457955 [KIRREL] group binds 106457250 [NPHS1] group and 106457955 [KIRREL] group.
- Arpc4 group (Arpc4, Arpc3A, Arp3, Arp2, Arpc2, 106459989 [ARPC5], 106463775 [ARPC5], 106461774 [ARPC1A_B], 106463140 [ARPC1A_B]) activates 106458028 [ACTB_G1] group.
- 106457375 [NLGN] group (106457375 [NLGN], 106458786 [NLGN], 106459490 [NLGN], 106459491 [NLGN], 106464310 [NLGN], 106464321 [NLGN], 106464332 [NLGN], 106466477 [NLGN], 106466488 [NLGN], 106466499 [NLGN], 106467889 [NLGN], 106470443 [NLGN], 106470452 [NLGN]) binds 106467911 [PTPRD].
- 106464141 [RHOA] group (Mtl, 106457770 [RHOA], 106464141 [RHOA], 106473036 [RHOA], 106474109 [RHOA], 106477462 [RHOA], 106461111 [RAC1], 106461195 [RAC1], 106462013 [RAC1], 106463138 [RAC1], 106464207 [RAC1], 106464352 [RAC1], 106465873 [RAC1], 106476385 [RAC1]) indirectly activates 106459183 [PTK2], 106460085 [PXN] group and 106460815 [MYLK].
- 106464141 [RHOA] group activates Actn/106469432 [ACTN1_4]/106473640 [ACTN1_4].
- Actn/106469432 [ACTN1_4]/106473640 [ACTN1_4] binds 106458028 [ACTB_G1] group.
- Pkc53E/106473138 [PRKCA] indirectly activates p38b, 106459213 [JNK]/106462829 [JNK]/106465342 [JNK] and 106460986 [ERK] group (106460986 [ERK], 106466390 [ERK], 106467168 [ERK], 106467452 [ERK]).
- 106465306 [SSX2IP] activates 106458028 [ACTB_G1] group.
- Actn/106469432 [ACTN1_4]/106473640 [ACTN1_4] activates 106458028 [ACTB_G1] group.
- 111083912 [DOK2] indirectly activates 106461054 [RASA1]/106471342 [RASA1].
- 106457961 [CASK]/106461624 [CASK]/106463470 [CASK] indirectly activates 106458028 [ACTB_G1] group.
- 106460736 [MPP6]/106461656 [MPP6] indirectly activates 106458028 [ACTB_G1] group.
- 106464952 [SORBS1] activates 106458028 [ACTB_G1] group.
- 106462065 [RAP1A] group indirectly activates 106476628 [IQGAP1].
- Cdc42 indirectly activates 106476628 [IQGAP1].
- Vinc activates 106458028 [ACTB_G1] group.
- sl indirectly activates Calcium cation.
- sl indirectly activates 106460986 [ERK] group.
- 106458710 [GRB2] group (106458710 [GRB2], 106460498 [GRB2], 106472757 [GRB2], 106473629 [GRB2], 106476152 [GRB2]) indirectly activates 106465064 [PIK3R1_2_3] group (106465064 [PIK3R1_2_3], 106468174 [PIK3R1_2_3], 106475163 [PIK3R1_2_3], 106457135 [PIK3CA_B_D], 106461027 [PIK3CA_B_D], 106465590 [PIK3CA_B_D]).
- 106465064 [PIK3R1_2_3] group indirectly activates 106461954 [AKT]/106463228 [AKT]/106477652 [AKT].
- 106466548 [VAV]/106473946 [VAV] indirectly activates sl.
- 106465064 [PIK3R1_2_3] group indirectly activates Pdk1.
- Pdk1 indirectly activates 106461954 [AKT]/106463228 [AKT]/106477652 [AKT].

[Genes]
- 106457768: neuroglian-like [K06756]
- 106474762: neuroglian-like [K06756]
- 106456833: ankyrin-2-like isoform X5 [K09255]
- 106457879: uncharacterized protein LOC106457879 isoform X1 [K09255]
- 106458236: LOW QUALITY PROTEIN: ankyrin-3-like [K09255]
- 106460829: ankyrin-3-like [K09255]
- 106463825: ankyrin-2-like isoform X1 [K09255]
- 106457846: spectrin alpha chain-like [K06114]
- 106460433: spectrin alpha chain-like isoform X3 [K06114]
- 106460552: spectrin alpha chain-like isoform X1 [K06114]
- 106470005: spectrin alpha chain [K06114]
- 106459460: spectrin beta chain, non-erythrocytic 1-like [K06115]
- 106461743: LOW QUALITY PROTEIN: spectrin beta chain, non-erythrocytic 1-like [K06115]
- 106462325: spectrin beta chain-like isoform X1 [K06115]
- 106464222: spectrin beta chain-like [K06115]
- 106466907: spectrin beta chain-like isoform X1 [K06115]
- 106458028: actin, clone 403-like [K05692]
- 106458470: actin, cytoplasmic 1 [K05692]
- 106458621: actin, clone 403-like [K05692]
- 106461112: LOW QUALITY PROTEIN: actin-3-like [K05692]
- 106462016: actin-85C-like [K05692]
- 106463139: actin, clone 302-like [K05692]
- 106464742: actin-11 [K05692]
- 106466814: actin, acrosomal process isoform-like [K05692]
- 106472357: actin-3 [K05692]
- 106472359: actin, cytoplasmic 1-like [K05692]
- 106474132: actin-3 [K05692]
- 106476490: actin, cytoplasmic 1-like [K05692]
- 106476934: actin, acrosomal process isoform [K05692]
- 106468748: plexin-A2-like [K06820]
- 106470573: plexin-B-like [K06820]
- 106478417: plexin-A2-like [K06820]
- 106478874: plexin-A2-like [K06820]
- 106459402: tubulin alpha-1C chain-like [K07374]
- 106459825: tubulin alpha-1C chain-like [K07374]
- 106463307: tubulin alpha chain-like [K07374]
- 106465846: tubulin alpha-1A chain-like [K07374]
- 106468436: tubulin alpha-8 chain-like [K07374]
- 106470065: tubulin alpha chain [K07374]
- 106472121: tubulin alpha chain-like [K07374]
- 106474525: tubulin alpha chain [K07374]
- 106459596: tubulin beta chain-like [K07375]
- 106461776: tubulin beta chain-like [K07375]
- 106462391: tubulin beta chain-like [K07375]
- 106462393: tubulin beta chain-like [K07375]
- 106462978: tubulin beta chain [K07375]
- 106462983: tubulin beta chain-like isoform X1 [K07375]
- 106462986: tubulin beta-2 chain-like [K07375]
- 106466441: tubulin beta chain-like [K07375]
- 106468490: tubulin beta chain [K07375]
- 106470997: tubulin beta chain-like [K07375]
- 106473718: tubulin beta chain-like [K07375]
- 106478725: tubulin beta-4B chain isoform X1 [K07375]
- 111086539: tubulin beta-4B chain-like [K07375]
- 106459239: tyrosine kinase receptor Cad96Ca-like isoform X1 [K04362; EC 2.7.10.1]
- 106457286: fasciclin-2-like [K06491]
- 106466847: fasciclin-2-like [K06491]
- 106468705: fasciclin-2-like [K06491]
- Nrx-IV (106470295): LOW QUALITY PROTEIN: neurexin-4-like [K07380]
- 106458925: potassium voltage-gated channel protein Shaker isoform X1 [K04874]
- 106460447: potassium voltage-gated channel protein Shaker-like [K04874]
- 106462940: potassium voltage-gated channel protein Shaker-like isoform X2 [K04874]
- 106473698: potassium voltage-gated channel protein Shaker-like [K04874]
- 106456954: potassium voltage-gated channel protein Shaker-like isoform X1 [K04875]
- 106460642: netrin-1-like isoform X1 [K06843]
- 106468794: netrin-1-like [K06843]
- 106475227: netrin-1-like [K06843]
- 106459183: LOW QUALITY PROTEIN: focal adhesion kinase 1-like [K05725; EC 2.7.10.2]
- 106457770: ras-like GTP-binding protein Rho1 isoform X2 [K04513]
- 106464141: ras-like GTP-binding protein Rho1 [K04513]
- 106473036: ras-like GTP-binding protein Rho1 [K04513]
- 106474109: ras-like GTP-binding protein RHO [K04513]
- 106477462: ras-like GTP-binding protein Rho1 [K04513]
- 106460194: cytoplasmic protein NCK1-like [K07365]
- 106470485: serine/threonine-protein kinase PAK 3-like [K04409; EC 2.7.11.1]
- 106477004: serine/threonine-protein kinase PAK 1-like [K04409; EC 2.7.11.1]
- 111088065: serine/threonine-protein kinase PAK 3-like [K04409; EC 2.7.11.1]
- Cdc42 (106462657): cdc42 homolog [K04393]
- 106461111: ras-related C3 botulinum toxin substrate 1 [K04392]
- 106461195: ras-related protein ced-10-like [K04392]
- 106462013: ras-related protein Rac1-like [K04392]
- 106463138: ras-related protein Rac1 [K04392]
- 106464207: ras-related protein ced-10-like [K04392]
- 106464352: ras-related protein Rac1 [K04392]
- 106465873: ras-related protein ced-10-like [K04392]
- 106476385: ras-related C3 botulinum toxin substrate 1-like [K04392]
- Mtl (106478628): ras-related C3 botulinum toxin substrate 1-like [K04392]
- sl (106465601): 1-phosphatidylinositol 4,5-bisphosphate phosphodiesterase gamma-1-like [K01116; EC 3.1.4.11]
- 106459436: netrin receptor UNC5C-like isoform X1 [K07521]
- 106460278: netrin receptor UNC5C-like isoform X1 [K07521]
- 106463995: netrin receptor UNC5C-like isoform X2 [K07521]
- 106478148: netrin receptor UNC5C-like [K07521]
- 106478381: netrin receptor UNC5C-like isoform X1 [K07521]
- csw (106462655): tyrosine-protein phosphatase non-receptor type 11-like isoform X2 [K07293; EC 3.1.3.48]
- sli (106460931): protein slit-like [K06839]
- robo1 (106466674): roundabout homolog 2-like [K06754]
- 106468400: roundabout homolog 1-like isoform X1 [K06754]
- 106473735: roundabout homolog 1-like [K06754]
- 106473971: SLIT-ROBO Rho GTPase-activating protein 3-like [K07526]
- 106461954: RAC serine/threonine-protein kinase-like [K04456; EC 2.7.11.1]
- 106463228: RAC serine/threonine-protein kinase-like [K04456; EC 2.7.11.1]
- 106477652: RAC serine/threonine-protein kinase-like [K04456; EC 2.7.11.1]
- 106464934: glycogen synthase kinase-3 beta-like isoform X1 [K03083; EC 2.7.11.26]
- 106467272: glycogen synthase kinase-3 beta-like isoform X1 [K03083; EC 2.7.11.26]
- 106461368: catenin beta-like isoform X2 [K02105]
- 106465352: catenin beta-like [K02105]
- arm (106467457): armadillo segment polarity protein-like isoform X1 [K02105]
- 106460293: CDK5 and ABL1 enzyme substrate 1-like [K28621]
- 106463832: CDK5 and ABL1 enzyme substrate 2-like isoform X1 [K28621]
- 106457250: nephrin-like [K24496]
- 106457828: nephrin-like [K24496]
- 106457838: nephrin-like [K24496]
- 106460984: nephrin-like isoform X1 [K24496]
- 106461973: synaptogenesis protein syg-2-like isoform X1 [K24496]
- 106466744: nephrin-like isoform X1 [K24496]
- 106470423: nephrin-like isoform X1 [K24496]
- 106476276: nephrin-like [K24496]
- 111084557: nephrin-like [K24496]
- 111086920: synaptogenesis protein syg-2-like [K24496]
- 106461074: serine/threonine-protein kinase PAK 4-like isoform X2 [K05734; EC 2.7.11.1]
- 106465151: serine/threonine-protein kinase PAK mbt-like [K05734; EC 2.7.11.1]
- 111084221: serine/threonine-protein kinase PAK mbt-like [K05734; EC 2.7.11.1]
- 106461287: serine/threonine-protein kinase PAK mbt-like [K05736; EC 2.7.11.1]
- zip (106460397): myosin heavy chain, non-muscle-like [K10352]
- 106461222: myosin heavy chain, non-muscle-like isoform X1 [K10352]
- 106463941: myosin heavy chain, non-muscle-like [K10352]
- 106468443: myosin heavy chain, non-muscle-like [K10352]
- 106472803: myosin heavy chain, non-muscle-like [K10352]
- 106460770: myosin regulatory light chain 2-like [K12755]
- 106460802: myosin regulatory light polypeptide 9-like [K12755]
- 106464358: myosin regulatory light polypeptide 9-like [K12755]
- 106468725: myosin regulatory light chain 2-like [K12755]
- 106459284: myosin regulatory light chain 12A-like [K12757]
- 106472681: myosin regulatory light polypeptide 9-like [K12757]
- Mlc-c (106471586): myosin-2 essential light chain-like [K12751]
- 106472445: myosin-2 essential light chain-like [K12751]
- 106472506: brain-specific angiogenesis inhibitor 1-associated protein 2-like [K05627]
- 106460085: paxillin-like isoform X1 [K05760]
- 106461249: paxillin-like [K05760]
- 106461978: paxillin-like [K05760]
- 106469388: leupaxin-like [K05760]
- 106474052: paxillin-like [K05760]
- 106478144: leupaxin-like isoform X1 [K05760]
- 106461171: ADP-ribosylation factor 6-like [K07941]
- 106467862: ADP-ribosylation factor 6 isoform X1 [K07941]
- 106468543: ADP-ribosylation factor 6-like [K07941]
- 106470252: ADP-ribosylation factor 6-like [K07941]
- 106457955: irregular chiasm C-roughest protein-like isoform X1 [K25874]
- 106460038: irregular chiasm C-roughest protein-like [K25874]
- 106467537: irregular chiasm C-roughest protein-like [K25874]
- 106467806: irregular chiasm C-roughest protein-like [K25874]
- 106463404: short transient receptor potential channel 3-like [K04969]
- 106459921: cytoplasmic protein NCK1-like isoform X2 [K19862]
- 106466284: cytoplasmic protein NCK1-like [K19862]
- 106467081: cytoplasmic protein NCK1-like [K19862]
- 106472882: cytoplasmic protein NCK2-like isoform X1 [K19862]
- 106472936: cytoplasmic protein NCK2-like isoform X1 [K19862]
- 106473590: cytoplasmic protein NCK2-like [K19862]
- Arp2 (106459293): actin-related protein 2 isoform X2 [K17260]
- Arp3 (106458844): actin-related protein 3 [K18584]
- 106461774: actin-related protein 2/3 complex subunit 1A-like [K05757]
- 106463140: actin-related protein 2/3 complex subunit 1A-like [K05757]
- Arpc2 (106473319): actin-related protein 2/3 complex subunit 2-like [K05758]
- Arpc3A (106475550): LOW QUALITY PROTEIN: actin-related protein 2/3 complex subunit 3-like [K05756]
- Arpc4 (106474203): actin-related protein 2/3 complex subunit 4 isoform X1 [K05755]
- 106459989: actin-related protein 2/3 complex subunit 5-like [K05754]
- 106463775: actin-related protein 2/3 complex subunit 5-like isoform X1 [K05754]
- 106460459: partitioning defective 6 homolog beta-like [K06093]
- 106470141: partitioning defective 6 homolog beta-like [K06093]
- 106472139: partitioning defective protein 6-like [K06093]
- aPKC (106469160): atypical protein kinase C-like isoform X1 [K06069; EC 2.7.11.13]
- 106457961: peripheral plasma membrane protein CASK-like isoform X3 [K06103; EC 2.7.11.1]
- 106461624: peripheral plasma membrane protein CASK-like isoform X1 [K06103; EC 2.7.11.1]
- 106463470: LOW QUALITY PROTEIN: peripheral plasma membrane protein CASK-like [K06103; EC 2.7.11.1]
- Pkc53E (106469900): protein kinase C, brain isozyme-like [K02677; EC 2.7.11.13]
- 106473138: protein kinase C, brain isozyme-like [K02677; EC 2.7.11.13]
- p38b (106466697): mitogen-activated protein kinase 14B-like isoform X1 [K04441; EC 2.7.11.24]
- 106459213: stress-activated protein kinase JNK-like [K04440; EC 2.7.11.24]
- 106462829: stress-activated protein kinase JNK-like isoform X1 [K04440; EC 2.7.11.24]
- 106465342: stress-activated protein kinase JNK-like [K04440; EC 2.7.11.24]
- 106460986: mitogen-activated protein kinase 1-like [K04371; EC 2.7.11.24]
- 106466390: mitogen-activated protein kinase 1-like [K04371; EC 2.7.11.24]
- 106467168: mitogen-activated protein kinase 1-like [K04371; EC 2.7.11.24]
- 106467452: mitogen-activated protein kinase 1-like [K04371; EC 2.7.11.24]
- 106460815: myosin light chain kinase, smooth muscle-like [K00907; EC 2.7.11.18]
- Actn (106462676): alpha-actinin-like [K05699]
- 106469432: alpha-actinin-like [K05699]
- 106473640: alpha-actinin-like isoform X1 [K05699]
- 111083912: docking protein 1-like isoform X1 [K20234]
- 106461054: ras GTPase-activating protein 1-like isoform X1 [K04352]
- 106471342: ras GTPase-activating protein 1-like isoform X2 [K04352]
- 106459557: tyrosine-protein kinase CSK-like [K05728; EC 2.7.10.4]
- 106462845: tyrosine-protein kinase CSK-like [K05728; EC 2.7.10.4]
- 106457135: phosphatidylinositol 4,5-bisphosphate 3-kinase catalytic subunit beta isoform-like [K00922; EC 2.7.1.153]
- 106461027: phosphatidylinositol 4,5-bisphosphate 3-kinase catalytic subunit alpha isoform-like [K00922; EC 2.7.1.153]
- 106465590: phosphatidylinositol 4,5-bisphosphate 3-kinase catalytic subunit beta isoform-like isoform X1 [K00922; EC 2.7.1.153]
- 106465064: phosphatidylinositol 3-kinase regulatory subunit alpha-like isoform X1 [K02649]
- 106468174: phosphatidylinositol 3-kinase regulatory subunit gamma-like [K02649]
- 106475163: phosphatidylinositol 3-kinase regulatory subunit alpha-like isoform X1 [K02649]
- 106458710: protein enhancer of sevenless 2B-like isoform X1 [K04364]
- 106460498: protein enhancer of sevenless 2B-like [K04364]
- 106472757: protein enhancer of sevenless 2B-like [K04364]
- 106473629: protein enhancer of sevenless 2B-like [K04364]
- 106476152: protein enhancer of sevenless 2B-like [K04364]
- Pdk1 (106470789): 3-phosphoinositide-dependent protein kinase 1-like isoform X2 [K06276; EC 2.7.11.1]
- 106470338: integrin beta-PS-like [K06493]
- 106466382: integrin beta-PS-like [K05719]
- mys (106471539): integrin beta-PS-like [K05719]
- 106475564: integrin beta-PS-like [K05719]
- 106478316: integrin beta-PS-like [K05719]
- 106458108: rap guanine nucleotide exchange factor 2-like [K08018]
- 106463665: rap guanine nucleotide exchange factor 6-like isoform X1 [K08018]
- 106474436: rap guanine nucleotide exchange factor 2-like [K08018]
- 106474868: rap guanine nucleotide exchange factor 2-like [K08018]
- 106462065: ras-related protein Rap-1b-like [K04353]
- 106462951: ras-related protein Rap-1b-like [K04353]
- 106469156: ras-like protein 3 [K04353]
- 106471875: ras-related protein Rap-2a-like [K04353]
- 106473453: ras-related protein Rap-1A-like [K04353]
- 106478101: ras-related protein Rap-1b-like [K04353]
- 106464407: tyrosine-protein phosphatase Lar-like isoform X1 [K05695; EC 3.1.3.48]
- Lar (106464497): tyrosine-protein phosphatase Lar-like isoform X1 [K05695; EC 3.1.3.48]
- 106478396: tyrosine-protein phosphatase Lar-like [K05695; EC 3.1.3.48]
- 106467911: tyrosine-protein phosphatase Lar-like [K06777; EC 3.1.3.48]
- 106457375: pyrethroid hydrolase Ces2e-like isoform X1 [K07378]
- 106458786: neuroligin-4, X-linked-like isoform X1 [K07378]
- 106459490: LOW QUALITY PROTEIN: neuroligin-4, X-linked-like [K07378]
- 106459491: neuroligin-4, X-linked-like isoform X1 [K07378]
- 106464310: neuroligin-4, X-linked-like isoform X1 [K07378]
- 106464321: neuroligin-4, X-linked-like [K07378]
- 106464332: neuroligin-4, X-linked-like isoform X2 [K07378]
- 106466477: neuroligin-3-like [K07378]
- 106466488: neuroligin-4, X-linked-like isoform X1 [K07378]
- 106466499: neuroligin-4, X-linked-like isoform X2 [K07378]
- 106467889: pyrethroid hydrolase Ces2e-like [K07378]
- 106470443: neuroligin-4, X-linked-like isoform X1 [K07378]
- 106470452: neuroligin-4, X-linked-like [K07378]
- 106462292: liprin-alpha-1-like [K26226]
- 106466668: liprin-alpha-2-like isoform X1 [K26226]
- 106473156: liprin-alpha-1-like [K26226]
- 106471625: regulating synaptic membrane exocytosis protein 3-like [K15291]
- 106475349: regulating synaptic membrane exocytosis protein 3-like [K15291]
- 106458812: glutamate receptor-interacting protein 2-like isoform X1 [K20251]
- 106468979: glutamate receptor-interacting protein 1-like [K20251]
- 106469009: glutamate receptor-interacting protein 1-like [K20251]
- 106470733: glutamate receptor-interacting protein 2-like [K20251]
- 106474692: glutamate receptor-interacting protein 2-like [K20251]
- 106465306: afadin- and alpha-actinin-binding protein A-like [K06085]
- 106464952: uncharacterized protein LOC106464952 isoform X3 [K06086]
- Vinc (106461137): vinculin-like isoform X1 [K05700]
- 106476628: ras GTPase-activating-like protein IQGAP1 [K16848]
- 106460736: MAGUK p55 subfamily member 6-like isoform X1 [K28619]
- 106461656: MAGUK p55 subfamily member 6-like isoform X1 [K28619]
- 106466548: protein vav-like [K05730]
- 106473946: guanine nucleotide exchange factor VAV2-like [K05730]
- 106458650: arrestin, lateral eye [K13805]
- Dsor1 (106468591): dual specificity mitogen-activated protein kinase kinase 1-like [K04368; EC 2.7.12.2]
- 106474636: dual specificity mitogen-activated protein kinase kinase 1-like [K04368; EC 2.7.12.2]
- 106469125: TNF receptor-associated factor 6-like [K03175; EC 2.3.2.27]
